# Fructose and mannose metabolism - Robiginitalea biformata
KEGG pathway rbi00051
Organism: Robiginitalea biformata (Prokaryotes > Bacteria > Bacteroidota > Robiginitalea)
Derived from the reference map by orthology, which does not show that the pathway is active here.
Class: Metabolism > Carbohydrate metabolism

[GDP-Man biosynthesis, Fru-6P => GDP-Man (module M01000, complete in this genome)]
(1) D-Fructose 6-phosphate <=> D-Mannose 6-phosphate. D-Mannose 6-phosphate <=> D-Fructose 6-phosphate (R00772, EC 5.3.1.8). Catalysed by mannose-6-phosphate isomerase: RB2501_02000.
(2) D-Mannose 6-phosphate <=> D-Mannose 1-phosphate (R01818, EC 5.4.2.8). Catalysed by phosphomannomutase: RB2501_14589.
(3) D-Mannose 1-phosphate => GDP-mannose. GTP + D-Mannose 1-phosphate <=> Diphosphate + GDP-mannose (R00885, EC 2.7.7.13). Catalysed by mannose-1-phosphate guanylyltransferase: RB2501_09670.

[GDP-L-Fuc biosynthesis, GDP-Man => GDP-L-Fuc (module M01016, complete in this genome)]
(1) GDP-mannose => GDP-4-dehydro-6-deoxy-D-mannose. GDP-mannose <=> GDP-4-dehydro-6-deoxy-D-mannose + H2O (R00888, EC 4.2.1.47). Catalysed by GDPmannose 4,6-dehydratase: RB2501_06715, RB2501_01146.
(2) GDP-4-dehydro-6-deoxy-D-mannose => GDP-L-fucose. GDP-L-fucose + NADP+ <=> GDP-4-dehydro-6-deoxy-D-mannose + NADPH + H+ (R05692, EC 1.1.1.271). Catalysed by GDP-L-fucose synthase: RB2501_06710, RB2501_01151.

[Further reactions]
- D-Fructose => D-Fructose 6-phosphate. ATP + D-Fructose <=> ADP + D-Fructose 6-phosphate (R00760, EC 2.7.1.4). Catalysed by fructokinase: RB2501_07660.
- D-Fructose 6-phosphate => D-Fructose 1,6-bisphosphate. ATP + D-Fructose 6-phosphate <=> ADP + D-Fructose 1,6-bisphosphate (R00756, EC 2.7.1.11). Catalysed by 6-phosphofructokinase 1: RB2501_13234, RB2501_13019.
- D-Fructose 1,6-bisphosphate => D-Fructose 6-phosphate. D-Fructose 1,6-bisphosphate + H2O <=> D-Fructose 6-phosphate + Orthophosphate (R00762, EC 3.1.3.11). Catalysed by fructose-1,6-bisphosphatase I: RB2501_05085.
- D-Fructose 1,6-bisphosphate <=> D-Glyceraldehyde 3-phosphate. D-Fructose 1,6-bisphosphate <=> Glycerone phosphate + D-Glyceraldehyde 3-phosphate (R01068, EC 4.1.2.13). Catalysed by fructose-bisphosphate aldolase, class II: RB2501_02710; fructose-bisphosphate aldolase, class I: RB2501_04805.
- D-Glyceraldehyde 3-phosphate <=> Glycerone phosphate (R01015, EC 5.3.1.1). Catalysed by triosephosphate isomerase (TIM): RB2501_10617.
- D-Fructose 1-phosphate <=> Glycerone phosphate + D-Glyceraldehyde (R02568, EC 4.1.2.13). Catalysed by fructose-bisphosphate aldolase, class II: RB2501_02710; fructose-bisphosphate aldolase, class I: RB2501_04805.
- Fructan => D-Fructose. Fructan(n+1) + H2O <=> D-Fructose + Fructan(n) (R00879, EC 3.2.1.80). Catalysed by fructan beta-fructosidase: RB2501_09590.
- L-Rhamnose <=> L-Rhamnulose (R02437, EC 5.3.1.14). Catalysed by L-rhamnose isomerase / sugar isomerase: RB2501_00921.
- 2-Dehydro-3-deoxy-L-rhamnonate => 2,4-Diketo-3-deoxy-L-fuconate. 2-Dehydro-3-deoxy-L-rhamnonate + NAD+ <=> 2,4-Diketo-3-deoxy-L-fuconate + NADH + H+ (R11339, EC 1.1.1.401). Catalysed by 2-dehydro-3-deoxy-L-rhamnonate dehydrogenase (NAD+): RB2501_01515.
- alpha-D-Glucose <=> D-Fructose (R00878, EC 5.3.1.5). Catalysed by xylose isomerase: RB2501_04540.
- D-Allose 6-phosphate <=> D-Allulose 6-phosphate (R09030, EC 5.3.1.6). Catalysed by ribose 5-phosphate isomerase B: RB2501_06910, RB2501_09515.

[Modules complete in this genome]
- GDP-L-Fuc biosynthesis, GDP-Man => GDP-L-Fuc (M01016)
- GDP-Man biosynthesis, Fru-6P => GDP-Man (M01000)
